A KEGG organism pathway
Organism: Marinobacterium rhizophilum (Prokaryotes > Bacteria > other Gammaproteobacteria > Marinobacterium)
Derived from the reference map by orthology, which does not show that the pathway is active here.
Only part of this genome's gene assignments is listed here.

[Reaction sequence 1 (genes listed for only part of it)]
(1) Pyruvate => (S)-2-Acetolactate. (S)-2-Acetolactate + CO2 <=> 2 Pyruvate (R00226, EC 2.2.1.6). Catalysed by acetolactate synthase I/II/III large subunit: KDW95_22845; acetolactate synthase I/III small subunit: ilvN (KDW95_15490).
(2) (S)-2-Acetolactate <=> 3-Hydroxy-3-methyl-2-oxobutanoic acid (R05071, EC 1.1.1.86). Catalysed by ketol-acid reductoisomerase: ilvC (KDW95_03120).
(3) 3-Hydroxy-3-methyl-2-oxobutanoic acid <=> (R)-2,3-Dihydroxy-3-methylbutanoate. (R)-2,3-Dihydroxy-3-methylbutanoate + NADP+ <=> 3-Hydroxy-3-methyl-2-oxobutanoic acid + NADPH + H+ (R04440, EC 1.1.1.86). Catalysed by ketol-acid reductoisomerase: ilvC.
- Alternative to steps 2-3: (S)-2-Acetolactate => (R)-2,3-Dihydroxy-3-methylbutanoate. (R)-2,3-Dihydroxy-3-methylbutanoate + NADP+ <=> (S)-2-Acetolactate + NADPH + H+ (R04439, EC 1.1.1.86). Catalysed by ketol-acid reductoisomerase: ilvC.
(4) (R)-2,3-Dihydroxy-3-methylbutanoate => 3-Methyl-2-oxobutanoic acid. Reaction R04441.
(5) 3-Methyl-2-oxobutanoic acid => L-Valine. L-Valine + 2-Oxoglutarate <=> 3-Methyl-2-oxobutanoic acid + L-Glutamate (R01214, EC 2.6.1.42). Catalysed by branched-chain amino acid aminotransferase: KDW95_14970.
(6) New starting compound: 2-Oxobutanoate => (S)-2-Aceto-2-hydroxybutanoate. Pyruvate + 2-Oxobutanoate <=> (S)-2-Aceto-2-hydroxybutanoate + CO2 (R08648, EC 2.2.1.6). Catalysed by acetolactate synthase I/II/III large subunit: KDW95_22845; acetolactate synthase I/III small subunit: ilvN.
(7) (S)-2-Aceto-2-hydroxybutanoate <=> (R)-3-Hydroxy-3-methyl-2-oxopentanoate (R05069, EC 1.1.1.86). Catalysed by ketol-acid reductoisomerase: ilvC.
(8) (R)-3-Hydroxy-3-methyl-2-oxopentanoate <=> (R)-2,3-Dihydroxy-3-methylpentanoate. (R)-2,3-Dihydroxy-3-methylpentanoate + NADP+ <=> (R)-3-Hydroxy-3-methyl-2-oxopentanoate + NADPH + H+ (R05068, EC 1.1.1.86). Catalysed by ketol-acid reductoisomerase: ilvC.
(9) (R)-2,3-Dihydroxy-3-methylpentanoate => (S)-3-Methyl-2-oxopentanoic acid. Reaction R05070.
(10) (S)-3-Methyl-2-oxopentanoic acid => L-Isoleucine. L-Isoleucine + 2-Oxoglutarate <=> (S)-3-Methyl-2-oxopentanoic acid + L-Glutamate (R02199, EC 2.6.1.42). Catalysed by branched-chain amino acid aminotransferase: KDW95_14970.

[Reaction sequence 2]
(1) 3-Methyl-2-oxobutanoic acid + Acetyl-CoA => alpha-Isopropylmalate. alpha-Isopropylmalate + CoA <=> Acetyl-CoA + 3-Methyl-2-oxobutanoic acid + H2O (R01213, EC 2.3.3.13). Catalysed by 2-isopropylmalate synthase: KDW95_13535, leuA (KDW95_14570).
(2) alpha-Isopropylmalate <=> (2R,3S)-3-Isopropylmalate. alpha-Isopropylmalate <=> 2-Isopropylmaleate + H2O (R03968, EC 4.2.1.33). Catalysed by 3-isopropylmalate/(R)-2-methylmalate dehydratase large subunit: leuC (KDW95_06340); 3-isopropylmalate/(R)-2-methylmalate dehydratase small subunit: leuD (KDW95_06335). Then: (2R,3S)-3-Isopropylmalate <=> 2-Isopropylmaleate + H2O (R04001, EC 4.2.1.33). Catalysed by 3-isopropylmalate/(R)-2-methylmalate dehydratase large subunit: leuC; 3-isopropylmalate/(R)-2-methylmalate dehydratase small subunit: leuD.
(3) (2R,3S)-3-Isopropylmalate => 4-Methyl-2-oxopentanoate. (2R,3S)-3-Isopropylmalate + NAD+ <=> (2S)-2-Isopropyl-3-oxosuccinate + NADH + H+ (R04426, EC 1.1.1.85). Catalysed by 3-isopropylmalate dehydrogenase: leuB (KDW95_06330). Then: 4-Methyl-2-oxopentanoate + CO2 <=> (2S)-2-Isopropyl-3-oxosuccinate (R01652). Non-enzymatic.

[Reaction sequence 3 (genes listed for only part of it)]
(1) Pyruvate => (R)-2-Methylmalate. Reaction R07399.
(2) (R)-2-Methylmalate => 2-Methylmaleate. (R)-2-Methylmalate <=> 2-Methylmaleate + H2O (R03896, EC 4.2.1.35). Catalysed by 3-isopropylmalate/(R)-2-methylmalate dehydratase large subunit: leuC; 3-isopropylmalate/(R)-2-methylmalate dehydratase small subunit: leuD.
(3) 2-Methylmaleate => D-erythro-3-Methylmalate. 2-Methylmaleate + H2O <=> D-erythro-3-Methylmalate (R03898, EC 4.2.1.35). Catalysed by 3-isopropylmalate/(R)-2-methylmalate dehydratase large subunit: leuC; 3-isopropylmalate/(R)-2-methylmalate dehydratase small subunit: leuD.
(4) D-erythro-3-Methylmalate => 2-Oxobutanoate. 2-Oxobutanoate + CO2 + NADH + H+ <=> D-erythro-3-Methylmalate + NAD+ (R00994, EC 1.1.1.85). Catalysed by 3-isopropylmalate dehydrogenase: leuB.

[Further reactions]
- L-Threonine => 2-Oxobutanoate. L-Threonine <=> 2-Oxobutanoate + Ammonia (R00996, EC 4.3.1.19). Catalysed by threonine dehydratase: ilvA (KDW95_17080); L-serine/L-threonine ammonia-lyase: KDW95_16955.
- 3-Methyl-2-oxobutanoic acid <=> L-Valine. L-Valine + Pyruvate <=> 3-Methyl-2-oxobutanoic acid + L-Alanine (R01215, EC 2.6.1.66). Catalysed by alanine-synthesizing transaminase: KDW95_09175.
- L-Leucine <=> 4-Methyl-2-oxopentanoate. L-Leucine + 2-Oxoglutarate <=> 4-Methyl-2-oxopentanoate + L-Glutamate (R01090, EC 2.6.1.42). Catalysed by branched-chain amino acid aminotransferase: KDW95_14970.

The pathway described above: Valine, leucine and isoleucine biosynthesis - Marinobacterium rhizophilum
KEGG pathway mrz00290
Class: Metabolism > Amino acid metabolism

[Modules complete in this genome]
- Valine/isoleucine biosynthesis, pyruvate => valine / 2-oxobutanoate => isoleucine (M00019)
- Isoleucine biosynthesis, threonine => 2-oxobutanoate => isoleucine (M00570)
- Leucine biosynthesis, 2-oxoisovalerate => 2-oxoisocaproate (M00432)
